Organism: Cathartes aura. Proteins placed by automatic annotation (unreviewed entries).

Sub-pathway: CDP-diacylglycerol from sn-glycerol 3-phosphate
Step 3 of 3: phosphatidate cytidylyltransferase (EC 2.7.7.41). Genes: N323_07724 (A0A091L4Z0)
  a 1,2-diacyl-sn-glycero-3-phosphate + CTP + H(+) = a CDP-1,2-diacyl-sn-glycerol + diphosphate [RHEA:16229]
  1,2-di-(5Z,8Z,11Z,14Z)-eicosatetraenoyl-sn-glycero-3-phosphate + CTP + H(+) = 1,2-di-(5Z,8Z,11Z,14Z-eicosatetraenoyl)-sn-glycero-3-cytidine-5'-diphosphate + diphosphate [RHEA:45656]
  1-octadecanoyl-2-(9Z,12Z-octadecadienoyl)-sn-glycero-3-phosphate + CTP + H(+) = 1-octadecanoyl-2-(9Z,12Z-octadecadienoyl)-sn-glycero-3-cytidine-5'-diphosphate + diphosphate [RHEA:45660]
  1-octadecanoyl-2-(5Z,8Z,11Z,14Z-eicosatetraenoyl)-sn-glycero-3-phosphate + CTP + H(+) = 1-octadecanoyl-2-(5Z,8Z,11Z,14Z-eicosatetraenoyl)-sn-glycero-3-cytidine-5'-diphosphate + diphosphate [RHEA:45648]
  1,2-di-(9Z,12Z-octadecadienoyl)-sn-glycero-3-phosphate + CTP + H(+) = 1,2-di-(9Z,12Z-octadecadienoyl)-sn-glycero-3-cytidine-5'-diphosphate + diphosphate [RHEA:45672]
  1-octadecanoyl-2-(9Z-octadecenoyl)-sn-glycero-3-phosphate + CTP + H(+) = 1-octadecanoyl-2-(9Z-octadecenoyl)-sn-glycero-3-cytidine-5'-diphosphate + diphosphate [RHEA:45664]
  1,2-di-(9Z-octadecenoyl)-sn-glycero-3-phosphate + CTP + H(+) = 1,2-di-(9Z-octadecenoyl)-sn-glycero-3-cytidine-5'-diphosphate + diphosphate [RHEA:45676]
  1-octadecanoyl-2-(4Z,7Z,10Z,13Z,16Z,19Z-docosahexaenoyl)-sn-glycero-3-phosphate + CTP + H(+) = 1-octadecanoyl-2-(4Z,7Z,10Z,13Z,16Z,19Z-docosahexaenoyl)-sn-glycero-3-cytidine-5'-diphosphate + diphosphate [RHEA:45668]
  1-hexadecanoyl-2-(5Z,8Z,11Z,14Z-eicosatetraenoyl)-sn-glycero-3-phosphate + CTP + H(+) = 1-hexadecanoyl-2-(5Z,8Z,11Z,14Z-eicosatetraenoyl)-sn-glycero-3-cytidine-5'-diphosphate + diphosphate [RHEA:45652]

Not placed at a step:
Other members. Genes: N323_03333 (A0A091LKK9)

Pathway: CDP-diacylglycerol biosynthesis (phospholipid metabolism) in Cathartes aura.
